GDP-D-rhamnose biosynthesis

Organism: Brassica oleracea
Source: Plant Reactome R-BOL-1119428

Inferred computationally, by protein orthology, from the curated rice pathway; names of forms and residue numbers follow that pathway's proteins.

Parent pathway: Carbohydrate metabolism

Steps:

Step 1. GDP-mannose 4,6-dehydratase
Inputs: GDP-Man [cytosol]
Outputs: H2O [cytosol] + GDP-4-dehydro-6-deoxy-D-mannose [cytoplasm]
Catalyst: GDP-mannose 4,6-dehydratase [Golgi membrane], GDP-mannose 4,6-dehydratase activity (EC 4.2.1.47)
Where:
  GDP-Man = GDP-alpha-D-mannose(2-)
  GDP-4-dehydro-6-deoxy-D-mannose = GDP-4-dehydro-6-deoxy-alpha-D-mannose
  GDP-mannose 4,6-dehydratase = any of Homologues of UDP-glucuronate 4-epimerase (LOC_OS09G32670.1), Bo7g064990, Homologues of UDP-glucuronate 4-epimerase (LOC_OS02G54890.1), Homologues of NAD dependent epimerase/dehydratase family protein (LOC_OS08G03570.1), Homologues of NAD dependent epimerase/dehydratase family domain containing protein (LOC_OS03G16980.1), Homologues of UDP-glucuronate 4-epimerase (LOC_OS03G14540.1), Homologues of UEL-1, LOC106302011
  Homologues of UDP-glucuronate 4-epimerase (LOC_OS09G32670.1) = any of LOC106306586, LOC106335408, LOC106313409
  Homologues of UDP-glucuronate 4-epimerase (LOC_OS02G54890.1) = any of LOC106306495, LOC106313207
  Homologues of NAD dependent epimerase/dehydratase family protein (LOC_OS08G03570.1) = any of LOC106313767, LOC106309799, LOC106306610, LOC106332876, LOC106343735, LOC106337328
  Homologues of NAD dependent epimerase/dehydratase family domain containing protein (LOC_OS03G16980.1) = any of LOC106339333, Bo4g069200, LOC106320392, LOC106335764, LOC106310317
  Homologues of UDP-glucuronate 4-epimerase (LOC_OS03G14540.1) = any of LOC106336260, LOC106318155
  Homologues of UEL-1 = any of LOC106313767, LOC106309799, LOC106306610, LOC106332876, LOC106343735, LOC106337328
Leads on, in another pathway, to: GDP-L-fucose synthase (in GDP-L-fucose biosynthesis I (from GDP-D-mannose))

Members (20): Bo4g069200, Bo7g064990, LOC106302011, LOC106306495, LOC106306586, LOC106306610, LOC106309799, LOC106310317, LOC106313207, LOC106313409, LOC106313767, LOC106318155, LOC106320392, LOC106332876, LOC106335408, LOC106335764, LOC106336260, LOC106337328, LOC106339333, LOC106343735